MapMan bin: Coenzyme metabolism > iron-sulfur cluster assembly machinery > cytosolic CIA system
Species: Carpinus fangiana
Database: MapMan bin assignment (PLAZA 5.0)
Identifier: 7.11.3
Parent bin: Coenzyme metabolism > iron-sulfur cluster assembly machinery
Child terms with annotated genes: Coenzyme metabolism > iron-sulfur cluster assembly machinery > cytosolic CIA system > assembly phase (4); Coenzyme metabolism > iron-sulfur cluster assembly machinery > cytosolic CIA system > transfer phase (5)

Coenzyme metabolism > iron-sulfur cluster assembly machinery > cytosolic CIA system > assembly phase (4):
Cfa021752, Cfa007272, Cfa013868, Cfa022453

Coenzyme metabolism > iron-sulfur cluster assembly machinery > cytosolic CIA system > transfer phase (5):
Cfa022323 Cfa009034 Cfa012532 Cfa003647 Cfa026410
